16bestgem Fucus serratus MALE: toxoflavin biosynthesis
Organism: Fucus serratus
4 reactions and 8 genes.

reaction | equation | compartment | EC | gene rule | PMID
GTP 7,8-8,9-dihydrolase (pyrophosphate-forming) | 4 H2O + GTP → 3 H+ + 2 phosphate + 2,5-diamino-6-(5-phospho-D-ribosylamino)pyrimidin-4(3H)-one + formate | cytosol | - | (F_serratus_M_contig536_15462_1) or (F_serratus_M_contig826_19665_1) or (F_serratus_M_contig5857_16344_1) or (F_serratus_M_contig1232_1759_1) or (F_serratus_M_contig251_8007_1) or (F_serratus_M_contig121_1652_1) | -
2,5-Diamino-6-hydroxy-4-(5-phosphoribosylamino)-pyrimidine | H+ + H2O + 2,5-diamino-6-(5-phospho-D-ribosylamino)pyrimidin-4(3H)-one → ammonium + 5-amino-6-(5-phospho-D-ribosylamino)uracil | cytosol | - | (F_serratus_M_contig121_1652_1) or (F_serratus_M_contig1232_1759_1) or (F_serratus_M_contig1583_3889_1) | -
5-amino-6-(5-phosphoribitylamino)uracil:NADP+ 1'-oxidoreductase | 5-amino-6-(5-phospho-D-ribosylamino)uracil + NADPH + H+ → 5-amino-6-(5-phospho-D-ribitylamino)uracil + NADP+ | cytosol | - | (F_serratus_M_contig1232_1759_1) or (F_serratus_M_contig121_1652_1) or (F_serratus_M_contig1583_3889_1) | -
pyrimidine phosphatase | 5-amino-6-(5-phospho-D-ribitylamino)uracil + H2O → 5-amino-6-(D-ribitylamino)uracil + phosphate | cytosol | - | predicted_A_nodosum_M_contig413_31_2_vs_F-serratus_M_contig359 | -

Genes: F_serratus_M_contig536_15462_1, F_serratus_M_contig826_19665_1, F_serratus_M_contig5857_16344_1, F_serratus_M_contig1232_1759_1, F_serratus_M_contig251_8007_1, F_serratus_M_contig121_1652_1, F_serratus_M_contig1583_3889_1, predicted_A_nodosum_M_contig413_31_2_vs_F-serratus_M_contig359